chlorophyll a biosynthesis II

Organism: Zea mays CML247
Source: MaizeGDB_E2P2_CML247 E2P2 pathway table (computationally predicted pathway/genome database)

Reaction steps:
1. 3,8-divinyl chlorophyllide a + NADPH + H+ => chlorophyllide a + NADP+ (EC 1.3.1.75; RXN-5286)
   enzyme: 3,8-divinyl protochlorophyllide a 8-vinyl-reductase (NADPH), encoded by Zm00023ab017680, Zm00023ab233500
2. H+ + chlorophyllide a + geranylgeranyl diphosphate => geranylgeranyl chlorophyll a + diphosphate (EC 2.5.1.62; RXN-7663)
   enzyme: chlorophyll synthase, encoded by Zm00023ab294970
3. geranylgeranyl chlorophyll a + NADPH + H+ => dihydrogeranylgeranyl chlorophyll a + NADP+ (EC 1.3.1; RXN-7664)
   no enzyme is linked to this step in the database
4. dihydrogeranylgeranyl chlorophyll a + NADPH + H+ => tetrahydrogeranylgeranyl chlorophyll a + NADP+ (EC 1.3.1; RXN-7665)
   no enzyme is linked to this step in the database
5. tetrahydrogeranylgeranyl chlorophyll a + NADPH + H+ => chlorophyll a + NADP+ (EC 1.3.1; RXN-7666)
   no enzyme is linked to this step in the database

Genes (3): Zm00023ab017680, Zm00023ab233500, Zm00023ab294970

Identifier: PWY-5064
Pathway class: Chlorophyll a Biosynthesis
Linked pathways: geranylgeranyl diphosphate -> geranylgeranyl diphosphate biosynthesis
Evidence in the reference record: computational

Summary (from the reference record of this pathway):
General Information: Chlorophyll a (Chla) and chlorophyll b (Chlb) are the light harvesting pigments that function to capture photons and transfer them to the reaction centers. Chla and Chlb share the same structure except for the side chain at C-7 which is a methyl group in Chla and a formyl group in Chlb. This pathway describes the biosynthesis of Chla biosynthesis via the esterification of chlorophyllide a with geranylgeranyl diphosphate diphosphate. This esterification step is followed by several steps of reduction leading to the formation of chlorophyll a [PMID 9492312].
